Glycine biosynthesis in Odoribacter splanchnicus DSM 20712

Class: Amino-acid biosynthesis. Proteins placed by automatic annotation (unreviewed entries).

Sub-pathway: glycine from L-serine
Step 1 of 1: glycine hydroxymethyltransferase (EC 2.1.2.1). Genes: glyA (Odosp_1619, F9Z529)
  (6R)-5,10-methylene-5,6,7,8-tetrahydrofolate + glycine + H2O = (6S)-5,6,7,8-tetrahydrofolate + L-serine [RHEA:15481]
